One subsystem of EMBL GEMs Mannheimia succiniciproducens MBEL55E, a genome-scale metabolic model of Mannheimia succiniciproducens MBEL55E: 35 reactions and 28 genes.
The model file names no subsystems; reactions are grouped by the subsystem or pathway that their identifiers have in BiGG, VMH, KEGG or MetaCyc, so a group may be only a fragment of its pathway.

reaction | equation | compartment | EC | gene rule | PMID
Cytochrome oxidase bd (ubiquinol-8: 2 protons) | 2 H+ [cytosol] + 0.5 O2 [cytosol] + Ubiquinol-8 [cytosol] => H2O [cytosol] + Ubiquinone-8 [cytosol] + 2 H+ [extracellular space] | several | - | WP_011199894.1 and WP_011199895.1 | -
Cytochrome oxidase bd (ubiquinol-8: 2 protons) (periplasm) | 2 H+ [cytosol] + 0.5 O2 [cytosol] + Ubiquinol-8 [cytosol] => H2O [cytosol] + Ubiquinone-8 [cytosol] + 2 H+ [periplasm] | several | - | WP_011199894.1 and WP_011199895.1 | -
Formate dehydrogenase (quinone-8: 2 protons) | Formate [cytosol] + 3 H+ [cytosol] + Ubiquinone-8 [cytosol] => CO2 [cytosol] + Ubiquinol-8 [cytosol] + 2 H+ [extracellular space] | several | 1.2.2.1 | (WP_011200066.1 and WP_011200067.1 and WP_083754306.1) or (WP_011200067.1 and WP_011200205.1 and WP_083754306.1) | -
Formate dehydrogenase (quinone-8) (periplasm) | 2 H+ [cytosol] + Ubiquinone-8 [cytosol] + Formate [periplasm] => Ubiquinol-8 [cytosol] + CO2 [periplasm] + H+ [periplasm] | several | - | (WP_011200066.1 and WP_083754306.1) or (WP_011200066.1 and WP_011200067.1 and WP_083754306.1) or (WP_011200067.1 and WP_011200205.1 and WP_083754306.1) | -
Formate dehydrogenase (quinone-8) (periplasm) | 2 H+ [cytosol] + Ubiquinone-8 [cytosol] + Formate [periplasm] => CO2 [cytosol] + Ubiquinol-8 [cytosol] + H+ [periplasm] | several | 1.2.2.1 | (WP_011200066.1 and WP_011200067.1 and WP_083754306.1) or (WP_011200067.1 and WP_011200205.1 and WP_083754306.1) | -
Fumarate reductase | Fumarate + Ubiquinol-8 => Ubiquinone-8 + Succinate | cytosol | - | WP_011200820.1 and WP_011200821.1 and WP_011200822.1 and WP_011200823.1 | -
Glycerol-3-phosphate dehydrogenase (ubiquinone-8) | Glycerol 3-phosphate + Ubiquinone-8 => Dihydroxyacetone phosphate + Ubiquinol-8 | cytosol | - | WP_011201152.1 and WP_011201153.1 | -
Hydrogenase (ubiquinone-8: 2 protons) | 2 H+ [cytosol] + H2 [cytosol] + Ubiquinone-8 [cytosol] => Ubiquinol-8 [cytosol] + 2 H+ [extracellular space] | several | - | WP_011201506.1 and WP_041640109.1 | -
Hydrogenase (ubiquinone-8: 2 protons) (periplasm) | 2 H+ [cytosol] + H2 [cytosol] + Ubiquinone-8 [cytosol] => Ubiquinol-8 [cytosol] + 2 H+ [periplasm] | several | - | (WP_011201506.1 and WP_041640109.1) or (WP_011201506.1 and WP_011201509.1 and WP_041640108.1 and WP_041640109.1) | -
L-Lactate dehydrogenase (ubiquinone) | L-Lactate + Ubiquinone-8 => Pyruvate + Ubiquinol-8 | cytosol | 1.1.2.3 | WP_011199929.1 and WP_011199930.1 and WP_011199931.1 | -
NADH dehydrogenase (ubiquinone-8 ) | H+ + NADH + Ubiquinone-8 => NAD+ + Ubiquinol-8 | cytosol | - | WP_011199363.1 | -
NADPH Quinone Reductase (Ubiquinone-8) | H+ + NADPH + Ubiquinone-8 => NADP+ + Ubiquinol-8 | cytosol | - | WP_011201293.1 | -
NAD transhydrogenase | NAD+ + NADPH => NADH + NADP+ | cytosol | 1.6.1.3 | WP_011200397.1 and WP_011200398.1 | -
NAD(P) transhydrogenase | NADH [cytosol] + NADP+ [cytosol] + 2 H+ [extracellular space] => 2 H+ [cytosol] + NAD+ [cytosol] + NADPH [cytosol] | several | 1.6.1.1 | WP_011200397.1 and WP_011200398.1 | -
NAD(P) transhydrogenase (periplasm) | NADH [cytosol] + NADP+ [cytosol] + 2 H+ [periplasm] => 2 H+ [cytosol] + NAD+ [cytosol] + NADPH [cytosol] | several | 1.6.1.1 | WP_011200397.1 and WP_011200398.1 | -
Thioredoxin reductase (NADPH) | H+ + NADPH + Oxidized thioredoxin => NADP+ + Reduced thioredoxin | cytosol | 1.8.1.9 | WP_011200128.1 or WP_041639674.1 or (WP_011200128.1 and WP_011200794.1) or (WP_011200128.1 and WP_041639674.1) | -
Cytochrome oxidase bd (menaquinol-8: 2 protons) (periplasm) | 2 H+ [cytosol] + Menaquinol 8 [cytosol] + 0.5 O2 [cytosol] => H2O [cytosol] + Menaquinone 8 [cytosol] + 2 H+ [periplasm] | several | - | WP_011199894.1 and WP_011199895.1 | -
Formate Dehydrogenase (menaquinone-8: 2 protons) | Formate [cytosol] + 3 H+ [cytosol] + Menaquinone 8 [cytosol] => CO2 [cytosol] + Menaquinol 8 [cytosol] + 2 H+ [extracellular space] | several | 1.2.2.1 | (WP_011200066.1 and WP_011200067.1 and WP_083754306.1) or (WP_011200067.1 and WP_011200205.1 and WP_083754306.1) | -
Dimethyl sulfoxide reductase (Menaquinol 8) | Menaquinol 8 [cytosol] + Dimethyl sulfoxide [extracellular space] => Menaquinone 8 [cytosol] + Dimethyl sulfide [extracellular space] + H2O [extracellular space] | several | - | WP_011199766.1 and WP_011199767.1 | -
Formate Dehydrogenase (menaquinone-8) (periplasm) | 2 H+ [cytosol] + Menaquinone 8 [cytosol] + Formate [periplasm] => Menaquinol 8 [cytosol] + CO2 [periplasm] + H+ [periplasm] | several | - | (WP_011200066.1 and WP_011200067.1 and WP_083754306.1) or (WP_011200067.1 and WP_011200205.1 and WP_083754306.1) | -
Trimethylamine N-oxide reductase (menaquinol 8) | Menaquinol 8 [cytosol] + H+ [extracellular space] + Trimethylamine N-oxide [extracellular space] => Menaquinone 8 [cytosol] + H2O [extracellular space] + Trimethylamine [extracellular space] | several | - | WP_011199766.1 and WP_011199767.1 | -
Formate Dehydrogenase (menaquinone-8) (periplasm) | 2 H+ [cytosol] + Menaquinone 8 [cytosol] + Formate [periplasm] => CO2 [cytosol] + Menaquinol 8 [cytosol] + H+ [periplasm] | several | 1.2.2.1 | (WP_011200066.1 and WP_011200067.1 and WP_083754306.1) or (WP_011200067.1 and WP_011200205.1 and WP_083754306.1) | -
Trithionate Reductase | Menaquinol 8 [cytosol] + Trithionate [periplasm] => 4 H+ [cytosol] + Menaquinone 8 [cytosol] + Sulfite [periplasm] + Thiosulfate [periplasm] | several | - | - | -
Glycerol-3-phosphate dehydrogenase (menaquinone-8) | Glycerol 3-phosphate + Menaquinone 8 => Dihydroxyacetone phosphate + Menaquinol 8 | cytosol | - | WP_011201152.1 and WP_011201153.1 | -
Hydrogenase (menaquinone8: 2 protons) (periplasm) | 2 H+ [cytosol] + H2 [cytosol] + Menaquinone 8 [cytosol] => Menaquinol 8 [cytosol] + 2 H+ [periplasm] | several | - | (WP_011201506.1 and WP_041640109.1) or (WP_011201506.1 and WP_011201509.1 and WP_041640108.1 and WP_041640109.1) | -
L-Lactate dehydrogenase (menaquinone) | L-Lactate + Menaquinone 8 => Menaquinol 8 + Pyruvate | cytosol | 1.1.2.3 | WP_011199929.1 and WP_011199930.1 and WP_011199931.1 | -
NADH dehydrogenase (menaquinone-8 & 0 protons) | H+ + Menaquinone 8 + NADH => Menaquinol 8 + NAD+ | cytosol | - | WP_011199363.1 | -
NADPH Quinone Reductase (Menaquinone-8) | H+ + Menaquinone 8 + NADPH => Menaquinol 8 + NADP+ | cytosol | - | WP_011201293.1 | -
Dimethyl sulfoxide reductase (Demethylmenaquinol 8) | 2-Demethylmenaquinol 8 [cytosol] + Dimethyl sulfoxide [extracellular space] => 2-Demethylmenaquinone 8 [cytosol] + Dimethyl sulfide [extracellular space] + H2O [extracellular space] | several | - | WP_011199766.1 and WP_011199767.1 | -
Glycerol-3-phosphate dehydrogenase (demethylmenaquinone-8) | 2-Demethylmenaquinone 8 + Glycerol 3-phosphate => 2-Demethylmenaquinol 8 + Dihydroxyacetone phosphate | cytosol | 1.1.99.5 | WP_011201152.1 and WP_011201153.1 | -
Trimethylamine N-oxide reductase (demethylmenaquinol 8) | 2-Demethylmenaquinol 8 [cytosol] + H+ [extracellular space] + Trimethylamine N-oxide [extracellular space] => 2-Demethylmenaquinone 8 [cytosol] + H2O [extracellular space] + Trimethylamine [extracellular space] | several | - | WP_011199766.1 and WP_011199767.1 | -
Hydrogenase (Demethylmenaquinone-8: 2 protons) | 2-Demethylmenaquinone 8 [cytosol] + 2 H+ [cytosol] + H2 [cytosol] => 2-Demethylmenaquinol 8 [cytosol] + 2 H+ [extracellular space] | several | 1.18.99.1 | WP_011201506.1 and WP_041640109.1 | -
Hydrogenase (Demethylmenaquinone-8: 2 protons) (periplasm) | 2-Demethylmenaquinone 8 [cytosol] + 2 H+ [cytosol] + H2 [cytosol] => 2-Demethylmenaquinol 8 [cytosol] + 2 H+ [periplasm] | several | 1.18.99.1 | (WP_011201506.1 and WP_041640109.1) or (WP_011201506.1 and WP_011201509.1 and WP_041640108.1 and WP_041640109.1) | -
NADH dehydrogenase (demethylmenaquinone-8 & 0 protons) | 2-Demethylmenaquinone 8 + H+ + NADH => 2-Demethylmenaquinol 8 + NAD+ | cytosol | - | WP_011199363.1 | -
NADPH Quinone Reductase (2-Demethylmenaquinone-8) | 2-Demethylmenaquinone 8 + H+ + NADPH => 2-Demethylmenaquinol 8 + NADP+ | cytosol | - | WP_011201293.1 | -

Genes: WP_011199894.1, WP_011199895.1, WP_011199766.1, WP_011199767.1, WP_011200066.1, WP_011200067.1, WP_083754306.1, WP_011200205.1, WP_011200820.1, WP_011200821.1, WP_011200822.1, WP_011200823.1, WP_011201152.1, WP_011201153.1, WP_011201506.1, WP_041640109.1, WP_011201509.1, WP_041640108.1, WP_011199929.1, WP_011199930.1, WP_011199931.1, WP_011199363.1, WP_011201293.1, WP_011200397.1, WP_011200398.1, WP_011200128.1, WP_041639674.1, WP_011200794.1

Subsystem: Oxidative Phosphorylation